A KEGG organism pathway
Organism: Solea solea (common sole) (Eukaryotes > Animals > Fishes > other Teleostei)
Genes are placed on KEGG's reference pathway by orthology. The organism may not use every step.

Reactions:
  1-Methylxanthine => 1-Methyluric acid. 1-Methylxanthine + H2O + Oxygen <=> 1-Methyluric acid + Hydrogen peroxide (R07942, EC 1.17.3.2). Catalysed by xanthine dehydrogenase/oxidase: xdh (131448865).
  1,3,7-Trimethyluric acid => 3,6,8-Trimethylallantoin. 1,3,7-Trimethyluric acid + Oxygen + 2 H2O <=> 3,6,8-Trimethylallantoin + CO2 + Hydrogen peroxide (R07981, EC 1.7.3.3). Catalysed by urate oxidase: uox (131465247).
  1,7-Dimethylxanthine <=> 5-Acetylamino-6-formylamino-3-methyluracil (R07940, EC 2.3.1.5). Catalysed by arylamine N-acetyltransferase: 131460081.
  1,7-Dimethylxanthine => 1,7-Dimethyluric acid. 1,7-Dimethylxanthine + Oxygen + H2O <=> 1,7-Dimethyluric acid + Hydrogen peroxide (R07977, EC 1.17.3.2). Catalysed by xanthine dehydrogenase/oxidase: xdh.
  Theobromine => 3,7-Dimethyluric acid. Theobromine + H2O + Oxygen <=> 3,7-Dimethyluric acid + Hydrogen peroxide (R07978, EC 1.17.3.2). Catalysed by xanthine dehydrogenase/oxidase: xdh.
  7-Methylxanthine => 7-Methyluric acid. 7-Methylxanthine + Oxygen + H2O <=> 7-Methyluric acid + Hydrogen peroxide (R07979, EC 1.17.3.2). Catalysed by xanthine dehydrogenase/oxidase: xdh.

Name of this pathway: Caffeine metabolism - Solea solea (common sole)
KEGG pathway ssoe00232
Class: Metabolism > Biosynthesis of other secondary metabolites
